A KEGG organism pathway
Organism: Cupriavidus gilardii (Prokaryotes > Bacteria > Betaproteobacteria > Cupriavidus)
The steps and any description are KEGG's general ones. This genome's genes are matched to them by orthology.

[Genes]
  recJ (CR3_0953): single-stranded DNA exonuclease [K07462; EC 3.1.-.-]
  ssb (CR3_0318): single-stranded DNA-binding protein [K03111]
  recO (CR3_1848): DNA repair protein RecO [K03584]
  recR (CR3_1721): recombinational DNA repair protein (RecF pathway) [K06187]
  recA (CR3_2131): recombinase RecA [K03553]
  polA (CR3_1972): DNA polymerase I [K02335; EC 2.7.7.7]
  ruvA (CR3_2171): Holliday junction DNA helicase RuvA [K03550]
  ruvB (CR3_2172): Holliday junction DNA helicase RuvB [K03551; EC 5.6.2.4]
  ruvC (CR3_2169): Holliday junction resolvase [K01159; EC 3.1.21.10]
  recG (CR3_2295): ATP-dependent DNA helicase RecG [K03655; EC 5.6.2.4]
  dnaE (CR3_0730): DNA polymerase III subunit alpha [K02337; EC 2.7.7.7]
  dnaN (CR3_2935): DNA polymerase III subunit beta [K02338; EC 2.7.7.7]
  dnaX (CR3_1723): DNA polymerase III subunits gamma and tau [K02343; EC 2.7.7.7]
  holA (CR3_2323): DNA polymerase III subunit delta [K02340; EC 2.7.7.7]
  holB (CR3_1459): DNA polymerase III subunit delta' [K02341; EC 2.7.7.7]
  dnaQ (CR3_1779): DNA polymerase III subunit epsilon [K02342; EC 2.7.7.7]
  dnaQ (CR3_4479): DNA polymerase III subunit epsilon [K02342; EC 2.7.7.7]
  holC (CR3_0416): DNA polymerase III subunit chi [K02339; EC 2.7.7.7]
  priA (CR3_2796): primosomal protein N' (replication factor Y) (superfamily II helicase) [K04066; EC 5.6.2.4]
  priB (CR3_1083): restart primosome assembly protein PriB [K02686]

Name of this pathway: Homologous recombination - Cupriavidus gilardii
KEGG pathway cgd03440
Class: Genetic Information Processing > Replication and repair
